Gluconeogenesis in Xiphophorus maculatus

Class: Carbohydrate biosynthesis. Proteins placed by automatic annotation (unreviewed entries).

Member: phosphoenolpyruvate carboxykinase (GTP) (EC 4.1.1.32). Genes: ENSXMAG00000010445.2 (M4A7M9)
  oxaloacetate + GTP = phosphoenolpyruvate + GDP + CO2 [RHEA:10388]
  L-seryl-[protein] + GTP = O-phospho-L-seryl-[protein] + GDP + H(+) [RHEA:64020]
Member: fructose-bisphosphatase (EC 3.1.3.11). Genes: ENSXMAG00000005310.2 (M3ZSY8), ENSXMAG00000015568.2 (M4AMA7), ENSXMAG00000027530.1 (A0A3B5QSV6)
  beta-D-fructose 1,6-bisphosphate + H2O = beta-D-fructose 6-phosphate + phosphate [RHEA:11064]
Member: glucose-6-phosphatase (EC 3.1.3.9). Genes: ENSXMAG00000023336.1 (A0A3B5Q058)
  D-glucose 6-phosphate + H2O = D-glucose + phosphate [RHEA:16689]
Member: triose-phosphate isomerase (EC 5.3.1.1); methylglyoxal synthase (EC 4.2.3.3). Genes: ENSXMAG00000001163.2 (M3ZG33), ENSXMAG00000011196.2 (M4A9T2), Q90XF7, Q90XF8
  D-glyceraldehyde 3-phosphate = dihydroxyacetone phosphate [RHEA:18585]
  dihydroxyacetone phosphate = methylglyoxal + phosphate [RHEA:17937]
Member: pyruvate carboxylase (EC 6.4.1.1). Genes: ENSXMAG00000008574.2 (A0A3B5QBG5)
  hydrogencarbonate + pyruvate + ATP = oxaloacetate + ADP + phosphate + H(+) [RHEA:20844]
Other members. Genes: ENSXMAG00000006128.2 (M3ZVB7), ENSXMAG00000008574.2 (M4A2D5), ENSXMAG00000017595.2 (M4AT42), ENSXMAG00000023195.1 (A0A3B5R6W6), ENSXMAG00000027101.1 (A0A3B5RAX2)
